L-valine biosynthesis in Moheibacter sediminis

Class: Amino-acid biosynthesis. Proteins placed by automatic annotation (unreviewed entries).

Sub-pathway: L-valine from pyruvate
Step 4 of 4: branched-chain-amino-acid transaminase (EC 2.6.1.42). Genes: SAMN06296427_104238 (A0A1W2AKS5)
  L-isoleucine + 2-oxoglutarate = (S)-3-methyl-2-oxopentanoate + L-glutamate [RHEA:24801]
  L-valine + 2-oxoglutarate = 3-methyl-2-oxobutanoate + L-glutamate [RHEA:24813]
  L-leucine + 2-oxoglutarate = 4-methyl-2-oxopentanoate + L-glutamate [RHEA:18321]
